A KEGG organism pathway
Organism: Clavibacter sepedonicus (Prokaryotes > Bacteria > Actinomycetota > Clavibacter)
Projected from a reference pathway through KEGG orthologs, so not all of it need apply to this organism.

Reactions:
7-Methyl-3-oxo-6-octenoyl-CoA => 5-Methylhex-4-enoyl-CoA. 7-Methyl-3-oxo-6-octenoyl-CoA + CoA <=> 5-Methylhex-4-enoyl-CoA + Acetyl-CoA (R08091, EC 2.3.1.16). Catalysed by acetyl-CoA acyltransferase: fadA (CMS1646).
5-Methyl-3-oxo-4-hexenoyl-CoA => 3-Methylcrotonyl-CoA. 5-Methyl-3-oxo-4-hexenoyl-CoA + CoA <=> 3-Methylcrotonyl-CoA + Acetyl-CoA (R08095, EC 2.3.1.16). Catalysed by acetyl-CoA acyltransferase: fadA.

This pathway is Pinene, camphor and geraniol degradation - Clavibacter sepedonicus.
KEGG pathway cms00907
Class: Metabolism > Metabolism of terpenoids and polyketides
